Organism: Mus musculus (translated from human by orthology)
Evidence: text mining, prediction, high-throughput screens or automatic expansion of pathway diagrams; not curated as such by hand

Text-mined or predicted regulation:
1. Gdnf (Glial cell line-derived neurotrophic factor) acts on [this gene product] [REACH, Sparser; PMID 24254198]
2. Pax6 (Paired box protein Pax-6) induces transcription of [this gene product] [ExTRI, GEREDB, ReMap, DoRothEA confidence D; PMID 19666824, 20556827]
3. Rbpj (Recombining binding protein suppressor of hairless) induces transcription of [this gene product] [ExTRI, TFactS, DoRothEA confidence D; PMID 16618740, 21397841]
4. Gata3 (Trans-acting T-cell-specific transcription factor GATA-3) induces transcription of [this gene product] [IntAct, DoRothEA confidence D; PMID 26028330]
5. Msx1 (Homeobox protein MSX-1) induces transcription of [this gene product] [GEREDB; PMID 19843154]
6. Myc (Myc proto-oncogene protein) represses transcription of [this gene product] [GEREDB; PMID 15545632]
7. Ovol1 (Putative transcription factor Ovo-like 1) induces transcription of [this gene product] [ExTRI; PMID 20463035]
8. Prdm14 (PR domain zinc finger protein 14) regulates transcription of [this gene product] [PAZAR, DoRothEA confidence D; PMID 20953172]
9. Smad7 (SMAD family member 7) represses transcription of [this gene product] [GEREDB; PMID 16333029]
10. Wt1 induces transcription of [this gene product] [ExTRI; PMID 23469079]
11. Transcription factors without a cited paper, each regulates transcription of [this gene product]: Cebpa, Ctcf, Egr1, Foxa1, Gata2, Hnf4a, Stat1, Tal1, Tfap2c [PAZAR, DoRothEA confidence D]; Elf3, Eomes, Fosl2, Foxa2, Hoxa9, Klf9, Lhx2, Mafk, Mybl2, Nanog, Nfic, Onecut1, Otx2, Pdx1, Pou4f2, Pou5f1, Runx2, Six2, Tcf12, Tead4 [ReMap, DoRothEA confidence D]; Ep300 [ENCODE-distal]; Sox2 [ARACNe-GTEx, PAZAR, ReMap, DoRothEA confidence B]
12. Phosphorylation at Tyr860 by Gdnf [REACH, Sparser; PMID 24254198]

Target: Cdh2
Identifier: P15116
Protein name: Cadherin-2